Phytoene biosynthesis in Streptomyces shenzhenensis

Class: Carotenoid biosynthesis. Proteins placed by automatic annotation (unreviewed entries).

Other members. Genes: hpnD (CTZ28_33010, A0A3M0HXA4)
